Glycerolipid metabolism - Gymnodraco acuticeps
KEGG pathway gacu00561
Organism: Gymnodraco acuticeps (Eukaryotes > Animals > Fishes > other Teleostei)
The steps and any description are KEGG's general ones. This genome's genes are matched to them by orthology.
Class: Metabolism > Lipid metabolism

Triacylglycerol biosynthesis (module M00089, complete in this genome):
Step 1: sn-Glycerol 3-phosphate => 1-Acyl-sn-glycerol 3-phosphate. sn-Glycerol 3-phosphate + Acyl-CoA <=> 1-Acyl-sn-glycerol 3-phosphate + CoA (R00851, EC 2.3.1.15). Catalysed by glycerol-3-phosphate O-acyltransferase 1/2: gpam (117543073), gpat2 (117560902); glycerol-3-phosphate O-acyltransferase 3/4: 117558118, agpat9l (117560243), 117561001.
Step 2: 1-Acyl-sn-glycerol 3-phosphate => Phosphatidate. Phosphatidate + CoA <=> 1-Acyl-sn-glycerol 3-phosphate + Acyl-CoA (R02241, EC 2.3.1.51). Catalysed by lysophosphatidate acyltransferase: agpat2 (117561462); lysocardiolipin and lysophospholipid acyltransferase: lclat1 (117550756); lysophospholipid acyltransferase 1/2: mboat1 (117541435), mboat2a (117549982); lysophosphatidic acid acyltransferase / lysophosphatidylinositol acyltransferase: agpat4 (117536825), agpat3 (117560122); lysophosphatidiate acyltransferase: agpat5 (117536768).
Step 3: Phosphatidate => 1,2-Diacyl-sn-glycerol. Phosphatidate + H2O <=> 1,2-Diacyl-sn-glycerol + Orthophosphate (R02239, EC 3.1.3.4). Catalysed by phospholipid phosphatase: plpp2a (117540521), 117545544, ppap2d (117548787), plpp2b (117550941), plpp1a (117554932), plpp3 (117555075), 117558555; phosphatidate phosphatase LPIN: zgc:123305 (117533409), si:ch73-21k16.1 (117538576), lpin2 (117541746), 117544680, 117556698; diacylglycerol diphosphate phosphatase / phosphatidate phosphatase: 117552578, plpp5 (117561062), plpp4 (117562967).
Step 4: 1,2-Diacyl-sn-glycerol => Triacylglycerol. Triacylglycerol + CoA <=> 1,2-Diacyl-sn-glycerol + Acyl-CoA (R02251, EC 2.3.1.20). Catalysed by diacylglycerol O-acyltransferase 1: 117542601, dgat1b (117554072).

Acylglycerol degradation (module M00098, complete in this genome):
Step 1: Triacylglycerol => 1,2-Diacyl-sn-glycerol. Triacylglycerol + H2O <=> 1,2-Diacyl-sn-glycerol + Fatty acid (R02250, EC 3.1.1.3). Catalysed by bile salt-stimulated lipase: 117536914, 117538300, 117539965, 117539966, 117539973, 117539974, cel.2 (117539978); patatin-like phospholipase domain-containing protein 3: pnpla3 (117547135); pancreatic lipase-related protein 1: 117552598; patatin-like phospholipase domain-containing protein 2: pnpla2 (117538853), 117542092; hepatic triacylglycerol lipase: lipca (117533266); endothelial lipase: lipg (117561177).
Step 2: 1,2-Diacyl-sn-glycerol => 1-Acylglycerol. 1,2-Diacyl-sn-glycerol + H2O <=> 1-Acylglycerol + Fatty acid (R02687, EC 3.1.1.3). Catalysed by bile salt-stimulated lipase: 117536914, 117538300, 117539965, 117539966, 117539973, 117539974, cel.2; patatin-like phospholipase domain-containing protein 3: pnpla3; pancreatic lipase-related protein 1: 117552598; patatin-like phospholipase domain-containing protein 2: pnpla2, 117542092; hepatic triacylglycerol lipase: lipca; endothelial lipase: lipg.
Step 3: 1-Acylglycerol => Glycerol. 1-Acylglycerol + H2O <=> Glycerol + Fatty acid (R01351, EC 3.1.1.23). Catalysed by acylglycerol lipase: mgll (117541999); abhydrolase domain-containing protein 16A: abhd16a (117549578).

Further reactions:
- Glycerol => sn-Glycerol 3-phosphate. ATP + Glycerol <=> ADP + sn-Glycerol 3-phosphate (R00847, EC 2.7.1.30). Catalysed by glycerol kinase: 117546713, 117547587.
- 1-Acylglycerol => 1-Acyl-sn-glycerol 3-phosphate. ATP + 1-Acylglycerol <=> ADP + 1-Acyl-sn-glycerol 3-phosphate (R02757, EC 2.7.1.94). Catalysed by acylglycerol kinase: agk (117550812).
- 1-Acylglycerol => 1,2-Diacyl-sn-glycerol. Acyl-CoA + 1-Acylglycerol <=> CoA + 1,2-Diacyl-sn-glycerol (R03755, EC 2.3.1.22). Catalysed by 2-acylglycerol O-acyltransferase 2: mogat2 (117553021), 117553411; DGAT1/2-independent enzyme synthesizing storage lipids: tmem68 (117546364).
- 1,2-Diacyl-sn-glycerol => Phosphatidate. ATP + 1,2-Diacyl-sn-glycerol <=> ADP + Phosphatidate (R02240, EC 2.7.1.107). Catalysed by diacylglycerol kinase (ATP): 117532434, 117532908, dgkab (117534202), dgkg (117538102), 117539349, si:dkey-172j4.3 (117541517), dgkb (117543274), 117546175, 117548467, dgki (117552425), dgke (117562516).
- Digalactosyl-diacylglycerol => 1,2-Diacyl-3-beta-D-galactosyl-sn-glycerol. Digalactosyl-diacylglycerol + H2O <=> 1,2-Diacyl-3-beta-D-galactosyl-sn-glycerol + D-Galactose (R04470, EC 3.2.1.22). Catalysed by alpha-galactosidase: gla (117541076).
- Triacylglycerol => Fatty acid + 1,2-Diacyl-sn-glycerol. Glycerol + Fatty acid <=> Triacylglycerol (R01350, EC 3.1.1.34). Catalysed by lipoprotein lipase: lpla (117541117), lpl2a (117541127).
- 1-Acylglycerol => 1,2-Diacyl-sn-glycerol. 2,3-Dehydroacyl-CoA + 1-Acylglycerol <=> CoA + 1,2-Diacyl-sn-glycerol (R03756, EC 2.3.1.22). Catalysed by 2-acylglycerol O-acyltransferase 2: mogat2, 117553411; DGAT1/2-independent enzyme synthesizing storage lipids: tmem68.
- Glycerone => Glycerone phosphate. ATP + Glycerone <=> ADP + Glycerone phosphate (R01011, EC 2.7.1.29). Catalysed by triose/dihydroxyacetone kinase / FAD-AMP lyase (cyclizing): tkfc (117546030).
- Glycerol <=> D-Glyceraldehyde. Glycerol + NAD+ <=> D-Glyceraldehyde + NADH + H+ (R01036, EC 1.1.1.21). Catalysed by aldehyde reductase: akr1b1.2 (117558239).
- D-Glyceraldehyde <=> D-Glycerate. D-Glyceraldehyde + NAD+ + H2O <=> D-Glycerate + NADH + H+ (R01752, EC 1.2.1.3). Catalysed by aldehyde dehydrogenase (NAD+): aldh3a2b (117540246), 117554272, aldh16a1 (117559736), 117562182, 117562187; aldehyde dehydrogenase family 9 member A1: aldh9a1b (117545470), aldh9a1a.1 (117559030); aldehyde dehydrogenase family 7 member A1: aldh7a1 (117555107).
- D-Glycerate => 2-Phospho-D-glycerate. D-Glycerate + ATP <=> 2-Phospho-D-glycerate + ADP (R08572, EC 2.7.1.165). Catalysed by glycerate 2-kinase: glyctk (117548054).
- Glycerol <=> D-Glyceraldehyde. Glycerol + NADP+ <=> D-Glyceraldehyde + NADPH + H+ (R01041, EC 1.1.1.2, 1.1.1.21). Catalysed by alcohol dehydrogenase (NADP+): akr1a1b (117545957), akr1a1a (117546836); aldehyde reductase: akr1b1.2.

Modules complete in this genome:
- Acylglycerol degradation (M00098)
- Triacylglycerol biosynthesis (M00089)
